# Cellular respiration > oxidative phosphorylation > NADH dehydrogenase complex > module Q (electron output)

Organism: Quercus lobata
Source: MapMan bin assignment (PLAZA 5.0)

Cellular respiration > oxidative phosphorylation > NADH dehydrogenase complex > module Q (electron output) > component NQO6/PSST (2):
- LOC115971463 (NADH-ubiquinone oxidoreductase 20 kDa subunit)
- LOC115992767 (NADH-quinone oxidoreductase subunit B-like)

Cellular respiration > oxidative phosphorylation > NADH dehydrogenase complex > module Q (electron output) > component NQO9/TYKY (1):
- LOC115969287 (NADH dehydrogenase [ubiquinone] iron-sulfur protein 8-A, mitochondrial)

Identifier: 2.4.1.2
Parent bin: Cellular respiration > oxidative phosphorylation > NADH dehydrogenase complex
Child terms with annotated genes: Cellular respiration > oxidative phosphorylation > NADH dehydrogenase complex > module Q (electron output) > component NQO6/PSST (2); Cellular respiration > oxidative phosphorylation > NADH dehydrogenase complex > module Q (electron output) > component NQO9/TYKY (1)
